A KEGG organism pathway
Organism: Adhaeretor mobilis (Prokaryotes > Bacteria > Planctomycetota > Adhaeretor)
The steps and any description are KEGG's general ones. This genome's genes are matched to them by orthology.

Reaction sequence 1 (genes listed for only part of it)
Step 1: Tetrahydrofolate <=> 5,10-Methylenetetrahydrofolate. 5,10-Methylenetetrahydrofolate + Glycine + H2O <=> Tetrahydrofolate + L-Serine (R00945, EC 2.1.2.1). Catalysed by glycine hydroxymethyltransferase: glyA (HG15A2_43690).
Step 2: 5,10-Methylenetetrahydrofolate <=> 5,10-Methenyltetrahydrofolate. 5,10-Methylenetetrahydrofolate + NADP+ <=> 5,10-Methenyltetrahydrofolate + NADPH (R01220, EC 1.5.1.5). Catalysed by methylenetetrahydrofolate/methylenetetrahydromethanopterin dehydrogenase (NADP+): mtdA (HG15A2_07270); methylenetetrahydrofolate dehydrogenase (NADP+) / methenyltetrahydrofolate cyclohydrolase: folD (HG15A2_06070).
Step 3: 5,10-Methenyltetrahydrofolate <=> 10-Formyltetrahydrofolate. 5,10-Methenyltetrahydrofolate + H2O <=> 10-Formyltetrahydrofolate + H+ (R01655, EC 3.5.4.9). Catalysed by methylenetetrahydrofolate dehydrogenase (NADP+) / methenyltetrahydrofolate cyclohydrolase: folD.
Step 4: 10-Formyltetrahydrofolate <=> Tetrahydrofolate. Reaction R00943. No gene is listed for this step.

Reaction sequence 2 (genes listed for only part of it)
Step 1: L-Methionine => S-Adenosyl-L-methionine. Orthophosphate + Diphosphate + S-Adenosyl-L-methionine <=> ATP + L-Methionine + H2O (R00177, EC 2.5.1.6). Catalysed by S-adenosylmethionine synthetase: metK (HG15A2_45300).
Step 2: S-Adenosyl-L-methionine => S-Adenosyl-L-homocysteine. Reaction R04858. No gene is listed for this step.
Step 3: S-Adenosyl-L-homocysteine => L-Homocysteine. S-Adenosyl-L-homocysteine + H2O <=> Adenosine + L-Homocysteine (R00192, EC 3.13.2.1). Catalysed by adenosylhomocysteinase: HG15A2_12120.
Step 4: L-Serine + L-Homocysteine => L-Cystathionine. Reaction R01290. No gene is listed for this step.

Further reactions
- L-Cystathionine => L-Cysteine. L-Cystathionine + H2O <=> L-Cysteine + Ammonia + 2-Oxobutanoate (R01001, EC 4.4.1.1). Catalysed by cystathionine gamma-lyase: metC (HG15A2_18550).
- 5-Methyltetrahydrofolate <=> Tetrahydrofolate. 5-Methyltetrahydrofolate + L-Homocysteine <=> Tetrahydrofolate + L-Methionine (R00946, EC 2.1.1.13). Catalysed by 5-methyltetrahydrofolate--homocysteine methyltransferase: metH (HG15A2_40160).
- Tetrahydrofolate <=> 5,10-Methylenetetrahydrofolate. [Protein]-S8-aminomethyldihydrolipoyllysine + Tetrahydrofolate <=> Dihydrolipoylprotein + 5,10-Methylenetetrahydrofolate + Ammonia (R04125, EC 2.1.2.10). Catalysed by glycine cleavage system T protein (aminomethyltransferase): gcvT_2 (HG15A2_45510).
- 5,10-Methylenetetrahydrofolate <=> Dihydrofolate. dUMP + 5,10-Methylenetetrahydrofolate <=> Dihydrofolate + dTMP (R02101, EC 2.1.1.45). Catalysed by thymidylate synthase: thyA (HG15A2_44000).
- Dihydrofolate <=> Tetrahydrofolate. Tetrahydrofolate + NAD+ <=> Dihydrofolate + NADH + H+ (R00936, EC 1.5.1.3). Catalysed by dihydrofolate reductase: dfrA (HG15A2_43990).
- Dihydrofolate <=> Tetrahydrofolate. Tetrahydrofolate + NADP+ <=> Dihydrofolate + NADPH + H+ (R00939, EC 1.5.1.3). Catalysed by dihydrofolate reductase: dfrA.
- 5,10-Methylenetetrahydrofolate => 5-Methyltetrahydrofolate. 5-Methyltetrahydrofolate + NAD+ <=> 5,10-Methylenetetrahydrofolate + NADH + H+ (R07168, EC 1.5.1.54). Catalysed by methylenetetrahydrofolate reductase (NADH): metF (HG15A2_46020).
- 5,10-Methenyltetrahydrofolate => Folinic acid. Folinic acid <=> 5,10-Methenyltetrahydrofolate + H2O (R02300, EC 2.1.2.10). Catalysed by glycine cleavage system T protein (aminomethyltransferase): gcvT_2.
- 5,10-Methenyltetrahydrofolate => Tetrahydrofolate. 5'-Phosphoribosylglycinamide + 5,10-Methenyltetrahydrofolate + H2O <=> 5'-Phosphoribosyl-N-formylglycinamide + Tetrahydrofolate (R04326, EC 2.1.2.2). Catalysed by phosphoribosylglycinamide formyltransferase 1: purN (HG15A2_22500).
- 10-Formyltetrahydrofolate => Tetrahydrofolate. 10-Formyltetrahydrofolate + H2O <=> Formate + Tetrahydrofolate (R00944, EC 3.5.1.10). Catalysed by formyltetrahydrofolate deformylase: purU (HG15A2_18470).
- 10-Formyltetrahydrofolate <=> Tetrahydrofolate. 10-Formyltetrahydrofolate + 5'-Phosphoribosylglycinamide <=> Tetrahydrofolate + 5'-Phosphoribosyl-N-formylglycinamide (R04325, EC 2.1.2.2). Catalysed by phosphoribosylglycinamide formyltransferase 1: purN.
- 10-Formyltetrahydrofolate <=> Tetrahydrofolate. 10-Formyltetrahydrofolate + 1-(5'-Phosphoribosyl)-5-amino-4-imidazolecarboxamide <=> Tetrahydrofolate + 1-(5'-Phosphoribosyl)-5-formamido-4-imidazolecarboxamide (R04560, EC 2.1.2.3). Catalysed by phosphoribosylaminoimidazolecarboxamide formyltransferase / IMP cyclohydrolase: purH (HG15A2_03930).
- Folate => Tetrahydrofolate. Tetrahydrofolate + 2 NAD+ <=> Folate + 2 NADH + 2 H+ (R00937, EC 1.5.1.3). Catalysed by dihydrofolate reductase: dfrA.
- Folate => Tetrahydrofolate. Tetrahydrofolate + 2 NADP+ <=> Folate + 2 NADPH + 2 H+ (R00940, EC 1.5.1.3). Catalysed by dihydrofolate reductase: dfrA.
- Folate <=> Dihydrofolate. Dihydrofolate + NAD+ <=> Folate + NADH + H+ (R02235, EC 1.5.1.3). Catalysed by dihydrofolate reductase: dfrA.
- Folate <=> Dihydrofolate. Dihydrofolate + NADP+ <=> Folate + NADPH + H+ (R02236, EC 1.5.1.3). Catalysed by dihydrofolate reductase: dfrA.

Other genes on the map
- gcvH_1 (HG15A2_38150): Glycine cleavage system H protein [K02437]
- gcvH_2 (HG15A2_45520): Glycine cleavage system H protein [K02437]
- gcvPA_1 (HG15A2_45530): putative glycine dehydrogenase (decarboxylating) subunit 1 [K00282; EC 1.4.4.2]
- gcvPA_2 (HG15A2_45550): putative glycine dehydrogenase (decarboxylating) subunit 1 [K00282; EC 1.4.4.2]
- gcvPB (HG15A2_45580): putative glycine dehydrogenase (decarboxylating) subunit 2 [K00283; EC 1.4.4.2]
- lpdA (HG15A2_47320): Dihydrolipoyl dehydrogenase [K00382; EC 1.8.1.4]

Compounds on the reference map, across all species
ATP; S-Adenosyl-L-methionine; S-Adenosyl-L-homocysteine; Glycine; L-Serine; L-Methionine; L-Cysteine; Tetrahydrofolate; Choline; 5,10-Methylenetetrahydrofolate; L-Homocysteine; Adenosine; Sarcosine; 10-Formyltetrahydrofolate; dTMP; dUMP; Dihydrofolate; 5-Methyltetrahydrofolate; 5,10-Methenyltetrahydrofolate; Folate; Betaine aldehyde; 5-Formiminotetrahydrofolate; Betaine; N,N-Dimethylglycine; L-Cystathionine; Folinic acid

Name of this pathway: One carbon pool by folate - Adhaeretor mobilis
KEGG pathway amob00670
Class: Metabolism > Metabolism of cofactors and vitamins

Modules complete in this genome
- Glycine cleavage system (M00621)

Related pathways
- Glycine, serine and threonine metabolism; Cysteine and methionine metabolism; Folate biosynthesis
